L-valine biosynthesis in Brevibacterium casei

Class: Amino-acid biosynthesis. Proteins placed by automatic annotation (unreviewed entries).

Sub-pathway: L-valine from pyruvate
Step 1 of 4: acetolactate synthase (EC 2.2.1.6). Genes: I6H47_15195 (A0A7T3ZYK5), ilvN (I6H47_15190, A0A7T3ZYN1)
  2 pyruvate + H(+) = (2S)-2-acetolactate + CO2 [RHEA:25249]
Step 2 of 4: ketol-acid reductoisomerase (NADP(+)) (EC 1.1.1.86); ketol-acid reductoisomerase [NAD(P)(+)] (EC 1.1.1.383). Genes: ilvC (I6H47_15185, A0A7T3ZYS1)
  (2R)-2,3-dihydroxy-3-methylbutanoate + NADP(+) = (2S)-2-acetolactate + NADPH + H(+) [RHEA:22068]
  (2R,3R)-2,3-dihydroxy-3-methylpentanoate + NADP(+) = (S)-2-ethyl-2-hydroxy-3-oxobutanoate + NADPH + H(+) [RHEA:13493]
Step 3 of 4: dihydroxy-acid dehydratase (EC 4.2.1.9). Genes: ilvD (I6H47_15255, A0A7T3ZYW9)
  (2R,3R)-2,3-dihydroxy-3-methylpentanoate = (S)-3-methyl-2-oxopentanoate + H2O [RHEA:27694]
  (2R)-2,3-dihydroxy-3-methylbutanoate = 3-methyl-2-oxobutanoate + H2O [RHEA:24809]
Step 4 of 4: branched-chain-amino-acid transaminase (EC 2.6.1.42). Genes: I6H47_15120 (A0A7T3ZYJ7)
  L-valine + 2-oxoglutarate = 3-methyl-2-oxobutanoate + L-glutamate [RHEA:24813]
  L-isoleucine + 2-oxoglutarate = (S)-3-methyl-2-oxopentanoate + L-glutamate [RHEA:24801]
  L-leucine + 2-oxoglutarate = 4-methyl-2-oxopentanoate + L-glutamate [RHEA:18321]
